Pathway: Pyruvate metabolism - Candidatus Borrelia mahuryensis
KEGG pathway borr00620
Organism: Candidatus Borrelia mahuryensis (Prokaryotes > Bacteria > Spirochaetota > Borrelia)
The steps and any description are KEGG's general ones. This genome's genes are matched to them by orthology.
Only part of this genome's gene assignments is listed here.
Class: Metabolism > Carbohydrate metabolism

Reactions
- Acetyl-CoA <=> Acetyl phosphate. Acetyl-CoA + Orthophosphate <=> CoA + Acetyl phosphate (R00230, EC 2.3.1.8). Catalysed by phosphate acetyltransferase: pta (F0310_02910).
- Phosphoenolpyruvate => Pyruvate. ATP + Pyruvate <=> ADP + Phosphoenolpyruvate (R00200, EC 2.7.1.40). Catalysed by pyruvate kinase: pyk (F0310_01695).
- Phosphoenolpyruvate => Pyruvate. Nucleoside triphosphate + Pyruvate <=> NDP + Phosphoenolpyruvate (R02320, EC 2.7.1.40). Catalysed by pyruvate kinase: pyk.

Modules complete in this genome
- Phosphate acetyltransferase-acetate kinase pathway, acetyl-CoA => acetate (M00579)
